(S)-3-hydroxy-3-methylglutaryl-CoA degradation in Paecilomyces variotii

Class: Metabolic intermediate metabolism. Proteins placed by automatic annotation (unreviewed entries).

Sub-pathway: acetoacetate from (S)-3-hydroxy-3-methylglutaryl-CoA
Step 1 of 1: hydroxymethylglutaryl-CoA lyase (EC 4.1.3.4). Genes: C8Q69DRAFT_457625 (A0A443I1X8)
  (3S)-3-hydroxy-3-methylglutaryl-CoA = acetoacetate + acetyl-CoA [RHEA:24404]
